16bestgem Chordaria linearis, a genome-scale metabolic model of Chordaria linearis: subsystems with one or two reactions (part 1 of 11)

- 3''-deamino-3''-oxonicotianamine + NAD(P)H + H+ => 2'-deoxymugineate + NAD(P)+ in the cytosol. 3''-deamino-3''-oxonicotianamine reductase, encoded by C_linearis_contig14_2790_1.
- ATP + L-methionine + H2O => S-adenosyl-L-methionine + phosphate + diphosphate in the cytosol. ATP:L-methione S-adenosyltransferase, encoded by C_linearis_contig28_7242_1.
Subsystem: 2'-deoxymugineic acid phytosiderophore biosynthesis

- (S)-malate + NAD+ => NADH + pyruvate + CO2 in the cytosol. (S)-Malate:NADP+ oxidoreductase(oxaloacetate-decarboxylating), encoded by (C_linearis_contig13_2552_1) or (C_linearis_contig40_10235_1) or (C_linearis_contig1_16_1) or (C_linearis_contig38_9452_1).
Subsystem: L-malate degradation II

- (S)-malate + NAD+ => NADH + pyruvate + CO2 in the cytosol. (S)-Malate:NADP+ oxidoreductase(oxaloacetate-decarboxylating), encoded by (C_linearis_contig13_2552_1) or (C_linearis_contig40_10235_1) or (C_linearis_contig1_16_1) or (C_linearis_contig38_9452_1).
Subsystem: L-carnitine degradation III

- glycerone phosphate + NADH + H+ => NAD+ + sn-glycerol 3-phosphate in the cytosol. sn-Glycerol-3-phosphate:NAD+ 2-oxidoreductase, encoded by (C_linearis_contig2_4745_1) or (C_linearis_contig3_7940_1) or (C_linearis_contig2_4976_1) or (C_linearis_contig4_10018_1) or (C_linearis_contig25_6406_1) or (C_linearis_contig2_4976_1 and C_linearis_contig3_7940_1).
- an electron-transfer quinone + sn-glycerol 3-phosphate => an electron-transfer quinol + glycerone phosphate in the cytosol. DL-glycerol 3-phosphate oxidase (misleading), encoded by (C_linearis_contig23_5810_1) or (C_linearis_contig2_4745_1) or (C_linearis_contig2_4755_1) or (C_linearis_contig30_8113_1) or (C_linearis_contig2_4755_1 and C_linearis_contig2_4754_1) or (C_linearis_contig45_10904_1).
Subsystem: glycerol-3-phosphate shuttle

- γ-butyrobetaine + 2-oxoglutarate + dioxygen => L-carnitine + succinate + CO2 in the cytosol. 4-Trimethylammoniobutanoate,2-oxoglutarate:oxygen oxidoreductase, encoded by (C_linearis_contig50_11794_1) or (C_linearis_contig37_9363_1) or (C_linearis_contig37_9401_1 and C_linearis_contig37_9363_1) or (C_linearis_contig37_9401_1).
Subsystem: gamma-butyrobetaine degradation

- stearoyl-CoA + 2 a ferrocytochrome b5 + dioxygen + 2 H+ => oleoyl-CoA + 2 a ferricytochrome b5 + 2 H2O in the cytosol. Acyl-CoA desaturase, encoded by (C_linearis_contig20_5123_1) or (C_linearis_contig32_8548_1 and C_linearis_contig21_5371_1) or (C_linearis_contig32_8548_1) or (C_linearis_contig84_16120_1) or (C_linearis_contig31_8387_1) or (C_linearis_contig2_4977_1 and C_linearis_contig9_16479_1) or (C_linearis_contig9_16479_1) or (C_linearis_contig2_4977_1).
Subsystem: oleate biosynthesis II (animals and fungi)

- linoleoyl-CoA + dioxygen + 2 a ferrocytochrome b5 + 2 H+ => γ-linolenoyl-CoA + 2 H2O + 2 a ferricytochrome b5 in the cytosol. Fatty acid 6-desaturase, encoded by C_linearis_contig10_650_1.
Subsystem: gamma-linolenate biosynthesis II (animals)

- 2 H+ + myristoyl-CoA + 2 a ferrocytochrome b5 + dioxygen => (11Z)-tetradecenoyl-CoA + 2 a ferricytochrome b5 + 2 H2O in the cytosol. n-tetradecanoyl-CoA, NADH:O2 oxidoreductase [11-(Z) desaturating], encoded by (C_linearis_contig58_12819_1) or (C_linearis_contig56_12578_1) or (C_linearis_contig10_650_1).
- palmitoyl-CoA + 2 a ferrocytochrome b5 + dioxygen + 2 H+ => (11Z)-hexadecenoyl-CoA + 2 a ferricytochrome b5 + 2 H2O in the cytosol. palmitoyl-CoA Z11-desaturase, encoded by (C_linearis_contig58_12819_1) or (C_linearis_contig56_12578_1) or (C_linearis_contig10_650_1).
Subsystem: Spodoptera littoralis pheromone biosynthesis

- a [glycerolipid]-linoleate + dioxygen + 2 a ferrocytochrome b5 + 2 H+ => a [glycerolipid]-crepenynate + 2 a ferricytochrome b5 + 2 H2O in the cytosol. crepenynate synthase, encoded by (C_linearis_contig80_15881_1) or (C_linearis_contig31_8387_1).
Subsystem: crepenynate biosynthesis

- L-valine + 2-oxoglutarate <=> L-glutamate + 3-methyl-2-oxobutanoate in the cytosol. L-Valine:2-oxoglutarate aminotransferase, encoded by (C_linearis_contig71_14794_1) or (C_linearis_contig71_14799_1) or (C_linearis_contig31_8298_1).
- 3-methyl-2-oxobutanoate + CoA + NAD+ => isobutanoyl-CoA + CO2 + NADH in the cytosol. 3-Methyl-2-oxobutanoate:NAD+ oxidoreductase, encoded by (C_linearis_contig24_6034_1 and C_linearis_contig24_6033_1) or (C_linearis_contig28_7260_1) or (C_linearis_contig28_7261_1).
Subsystem: even iso-branched-chain fatty acid biosynthesis

- methylmalonate semialdehyde + CoA + NAD+ + H2O => propanoyl-CoA + hydrogencarbonate + NADH + H+ in the cytosol. 2-methyl-3-oxopropanoate:NAD+ 3-oxidoreductase (CoA-propanoylating), encoded by (C_linearis_contig22_5572_1) or (C_linearis_contig73_14931_1) or (C_linearis_contig59_12844_1) or (C_linearis_contig35_8947_1 and C_linearis_contig8_15585_1 and C_linearis_contig58_12805_1 and C_linearis_contig12_2008_1).
Subsystem: 2,4-dinitrotoluene degradation

- protoheme + 3 dioxygen + 6 a reduced ferredoxin [iron-sulfur] cluster + 8 H+ => (Z,Z)-biliverdin-IX α + Fe2+ + carbon monoxide + 6 an oxidized ferredoxin [iron-sulfur] cluster + 3 H2O in the cytosol. RXN-17523, encoded by C_linearis_contig30_8065_1.
- (Z,Z)-biliverdin-IX α + 2 a reduced ferredoxin [iron-sulfur] cluster + 2 H+ => (3Z)-phytochromobilin + 2 an oxidized ferredoxin [iron-sulfur] cluster in the cytosol. (3Z)-phytochromobilin:ferredoxin oxidoreductase, encoded by C_linearis_contig83_16070_1.
Subsystem: phytochromobilin biosynthesis

- glycine + H2O + dioxygen => glyoxylate + ammonium + hydrogen peroxide in the cytosol. Aminoacetic acid:oxygen oxidoreductase (deaminating), encoded by C_linearis_contig53_12183_1.
- 3-ethylmalate + NAD+ => 2-oxovalerate + CO2 + NADH in the cytosol. RXN-14986, encoded by C_linearis_contig5_11505_1.
Subsystem: butanol and isobutanol biosynthesis (engineered)

- L-arginine + pyruvate + NADH + H+ => D-octopine + NAD+ + H2O in the cytosol. N2-(D-1-carboxyethyl)-L-arginine:NADP+ oxidoreductase, encoded by C_linearis_contig23_5846_1.
Subsystem: pyruvate fermentation to opines

- 3'-phosphoadenylyl-sulfate + a reduced thioredoxin => adenosine 3',5'-bisphosphate + sulfite + an oxidized thioredoxin + 2 H+ in the cytosol. 1.8.4.8-RXN, encoded by C_linearis_contig32_8536_1.
- sulfite + 3 NADPH + 5 H+ => hydrogen sulfide + 3 NADP+ + 3 H2O in the cytosol. hydrogen-sulfide:NADP+ oxidoreductase, encoded by (C_linearis_contig13_2364_1) or (C_linearis_contig29_7297_1).
Subsystem: assimilatory sulfate reduction I

- 2 monodehydroascorbate radical => L-ascorbate + dehydroascorbate + 2 H+ in the cytosol. rxn02280, no gene assigned.
- dehydroascorbate + 2 glutathione => L-ascorbate + glutathione disulfide in the cytosol. Glutathione:dehydroascorbate oxidoreductase, encoded by (C_linearis_contig108_1062_1) or (C_linearis_contig29_7270_1) or (C_linearis_contig35_8913_1) or (C_linearis_contig52_12138_1) or (C_linearis_contig27_6913_1).
Subsystem: ascorbate glutathione cycle

- UDP-α-D-glucose + a 1,3-β-D-glucan => a 1,3-β-D-glucan + UDP in the cytosol. 1,3-beta-D-glucan synthase, encoded by (C_linearis_contig15_3360_1) or (C_linearis_contig18_4234_1) or (C_linearis_contig50_11816_1) or (C_linearis_contig6_13218_1) or (C_linearis_contig6_13218_1 and C_linearis_contig50_11816_1) or (C_linearis_contig82_15978_1).
Subsystem: 1,3-beta-D-glucan biosynthesis

- L-2-aminoadipate + 2-oxoglutarate <=> L-glutamate + 2-oxoadipate in the cytosol. L-2-Aminoadipate:2-oxoglutarate aminotransferase, encoded by C_linearis_contig27_6984_1.
- cis-homoaconitate + H2O => (1R,2S)-homoisocitrate in the cytosol. Homoisocitrate hydro-lyase, encoded by (C_linearis_contig12_1863_1) or (C_linearis_contig5_11602_1).
Subsystem: L-lysine biosynthesis V

- L-2-aminoadipate + 2-oxoglutarate <=> L-glutamate + 2-oxoadipate in the cytosol. L-2-Aminoadipate:2-oxoglutarate aminotransferase, encoded by C_linearis_contig27_6984_1.
- 2-oxoadipate + NAD+ + CoA => CO2 + NADH + glutaryl-CoA in the cytosol. 2-Oxoadipate:lipoamde 2-oxidoreductase(decarboxylating and, encoded by (C_linearis_contig63_13569_1) or (C_linearis_contig23_5944_1).
Subsystem: L-lysine degradation XI (mammalian)

- 5,10-methylene-tetrahydromethanopterin + 3-methyl-2-oxobutanoate + H2O => 2-dehydropantoate + tetrahydromethanopterin in the cytosol. RXN-15635, encoded by (C_linearis_contig13_2462_1) or (C_linearis_contig3_7627_1).
- 2-dehydropantoate + NADPH + H+ => NADP+ + (R)-pantoate in the cytosol. 2-dehydropantoate 2-reductase, encoded by (C_linearis_contig24_6197_1) or (C_linearis_contig24_6034_1 and C_linearis_contig24_6033_1) or (C_linearis_contig31_8276_1) or (C_linearis_contig8_15470_1) or (C_linearis_contig24_6034_1) or (C_linearis_contig24_6033_1).
Subsystem: phosphopantothenate biosynthesis III (archaebacteria)

- acetyl-CoA + 3-methyl-2-oxobutanoate + H2O => (2S)-2-isopropylmalate + CoA + H+ in the cytosol. 3-Carboxy-3-hydroxy-4-methylpentanoate 3-methyl-2-oxobutanoate-lyase, encoded by (C_linearis_contig14_2776_1) or (C_linearis_contig34_8835_1).
- H+ + (2S)-2-isopropyl-3-oxosuccinate => 4-methyl-2-oxopentanoate + CO2 in the cytosol. 2-Oxo-4-methyl-3-carboxypentanoate decarboxylation, no gene assigned.
Subsystem: 3-methylbutanol biosynthesis (engineered)

- 2-oxoadipate + NAD+ + CoA => CO2 + NADH + glutaryl-CoA in the cytosol. 2-Oxoadipate:lipoamde 2-oxidoreductase(decarboxylating and, encoded by (C_linearis_contig63_13569_1) or (C_linearis_contig23_5944_1).
- H2O + (2Z,4E)-2-aminomuconate => (3E)-2-oxohex-3-enedioate + ammonium in the cytosol. 2-aminomuconate aminohydrolase, encoded by (C_linearis_contig52_12134_1) or (C_linearis_contig58_12795_1).
Subsystem: 2-amino-3-carboxymuconate semialdehyde degradation to glutaryl-CoA

- propanoyl-CoA + H2O + oxaloacetate <=> (2S,3S)-2-methylcitrate + CoA + H+ in the cytosol. 2-methylcitrate synthase, encoded by C_linearis_contig27_6859_1.
- (2R,3S)-2-methylisocitrate <=> succinate + pyruvate in the cytosol. (2S,3R)-3-Hydroxybutane-1,2,3-tricarboxylate pyruvate-lyase, encoded by (C_linearis_contig45_10888_1) or (C_linearis_contig76_15176_1).
Subsystem: 2-methylcitrate cycle I

- propanoyl-CoA + H2O + oxaloacetate <=> (2S,3S)-2-methylcitrate + CoA + H+ in the cytosol. 2-methylcitrate synthase, encoded by C_linearis_contig27_6859_1.
- (2R,3S)-2-methylisocitrate <=> succinate + pyruvate in the cytosol. (2S,3R)-3-Hydroxybutane-1,2,3-tricarboxylate pyruvate-lyase, encoded by (C_linearis_contig45_10888_1) or (C_linearis_contig76_15176_1).
Subsystem: 2-methylcitrate cycle II

- aci-nitroethane + dioxygen + FMNH2 => acetaldehyde + nitrite + H2O + FMN + 2 H+ in the cytosol. ethylnitronate:oxygen 2-oxidoreductase (nitrite-forming), encoded by C_linearis_contig56_12612_1.
- nitrite + 3 NAD(P)H + 5 H+ => ammonium + 3 NAD(P)+ + 2 H2O in the cytosol. ammonium-hydroxide:NADP+ oxidoreductase, encoded by (C_linearis_contig32_8450_1) or (C_linearis_contig100_684_1) or (C_linearis_contig82_16007_1) or (C_linearis_contig61_13453_1) or (C_linearis_contig73_14961_1) or (C_linearis_contig76_15156_1).
Subsystem: alkylnitronates degradation

- 2 S-adenosyl-L-methionine + 2 cob(II)alamin-[methionine synthase] + NADPH => 2 methylcob(III)alamin-[methionine synthase] + 2 S-adenosyl-L-homocysteine + NADP+ + H+ in the cytosol. [methionine synthase] reductase, encoded by (C_linearis_contig39_9607_1) or (C_linearis_contig39_9608_1) or (C_linearis_contig39_9607_1 and C_linearis_contig39_9608_1) or (C_linearis_contig3_7716_1 and C_linearis_contig3_7717_1).
- 2 cob(II)alamin-[corrinoid adenosyltranferase] + a [reduced flavoprotein] => an [oxidized flavoprotein] + 2 H+ + 2 cob(I)alamin-[corrinoid adenosyltranferase] in the cytosol. RXN-19334, no gene assigned.
Subsystem: cobalamin salvage (eukaryotic)

- S-adenosyl-L-methionine + a 5'-(N7-methyl 5'-triphosphoguanosine)-(ribonucleotide)-[mRNA] => a 5'-(N7-methyl 5'-triphosphoguanosine)-(2'-O-methyl-ribonucleotide)-[mRNA] + S-adenosyl-L-homocysteine + H+ in the cytosol. S-adenosyl-L-methionine:mRNA (nucleoside-2'-O-)-methyltransferase, encoded by (C_linearis_contig20_5087_1) or (C_linearis_contig25_6354_1).
Subsystem: mRNA capping II

- S-adenosyl-L-methionine + a [phospholipid] cis-olefinic fatty acid => a [phospholipid] fatty acid containing cyclopropane + S-adenosyl-L-homocysteine + H+ in the cytosol. 2.1.1.79-RXN, encoded by C_linearis_contig68_14104_1.
Subsystem: cyclopropane fatty acid (CFA) biosynthesis

- benzoyl-CoA + 3 malonyl-CoA + 3 H+ => 3,5-dihydroxybiphenyl + 4 CoA + 4 CO2 in the cytosol. BIS, encoded by (C_linearis_contig29_7309_1) or (C_linearis_contig7_14564_1) or (C_linearis_contig7_14564_1 and C_linearis_contig29_7309_1).
Subsystem: aucuparin biosynthesis

- an acyl-CoA + a 2-lysophosphatidylcholine <=> a phosphatidylcholine + CoA in the cytosol. 1-acyl-sn-glycero-3-phosphocholine acyltransferase, encoded by (C_linearis_contig50_11778_1) or (C_linearis_contig3_7794_1 and C_linearis_contig51_11874_1) or (C_linearis_contig82_16019_1) or (C_linearis_contig2_4877_1) or (C_linearis_contig9_16486_1) or (C_linearis_contig37_9262_1).
Subsystem: phosphatidylcholine biosynthesis VII

- a long-chain fatty acyl-CoA + a long-chain fatty alcohol => CoA + a long-chain alcohol--long-chain acyl wax ester in the cytosol. acyl-CoA:long-chain-alcohol O-acyltransferase, encoded by (C_linearis_contig9_16593_1) or (C_linearis_contig34_8788_1) or (C_linearis_contig27_6710_1) or (C_linearis_contig91_16795_1) or (C_linearis_contig41_10353_1) or (C_linearis_contig41_10296_1).
Subsystem: wax esters biosynthesis I

- a long-chain fatty acid + CoA + ATP => a long-chain fatty acyl-CoA + diphosphate + AMP in the cytosol. Palmitate:CoA ligase (AMP-forming), encoded by (C_linearis_contig5_11584_1 and C_linearis_contig7_14428_1) or (C_linearis_contig38_9552_1) or (C_linearis_contig76_15221_1) or (C_linearis_contig31_8327_1) or (C_linearis_contig57_12652_1) or (C_linearis_contig29_7485_1) or (C_linearis_contig7_14428_1) or (C_linearis_contig44_10836_1) or (C_linearis_contig5_11584_1) or (C_linearis_contig23_5874_1) or (C_linearis_contig45_10890_1 and C_linearis_contig45_10889_1 and C_linearis_contig3_7679_1 and C_linearis_contig58_12783_1) or (C_linearis_contig96_17026_1).
- a long-chain fatty acyl-CoA + a long-chain fatty alcohol => CoA + a long-chain alcohol--long-chain acyl wax ester in the cytosol. acyl-CoA:long-chain-alcohol O-acyltransferase, encoded by (C_linearis_contig9_16593_1) or (C_linearis_contig34_8788_1) or (C_linearis_contig27_6710_1) or (C_linearis_contig91_16795_1) or (C_linearis_contig41_10353_1) or (C_linearis_contig41_10296_1).
Subsystem: wax esters biosynthesis II

- a phytochelatin + glutathione => a phytochelatin + glycine in the cytosol. gamma-glutamylcysteine dipeptidyl transpeptidase, encoded by C_linearis_contig8_15583_1.
Subsystem: phytochelatins biosynthesis

- a dolichyl β-D-mannosyl phosphate + a [protein]-(L-serine/L-threonine) => a dolichyl phosphate + a 3-O-(α-D-mannosyl)-(Ser/Thr)-[protein] + H+ in the cytosol. dolichyl-phosphate-mannose-protein mannosyltransferase, encoded by (C_linearis_contig137_2684_1) or (C_linearis_contig27_6942_1) or (C_linearis_contig57_12704_1) or (C_linearis_contig90_16752_1).
- GDP-α-D-mannose + a dolichyl phosphate => a dolichyl β-D-mannosyl phosphate + GDP in the cytosol. dolichyl-phosphate beta-D-mannosyltransferase, encoded by (C_linearis_contig8_15734_1) or (C_linearis_contig27_6942_1) or (C_linearis_contig14_2892_1) or (C_linearis_contig90_16752_1).
Subsystem: protein O-mannosylation III (mammals, core M3)

- a dolichyl β-D-mannosyl phosphate + a [protein]-(L-serine/L-threonine) => a dolichyl phosphate + a 3-O-(α-D-mannosyl)-(Ser/Thr)-[protein] + H+ in the cytosol. dolichyl-phosphate-mannose-protein mannosyltransferase, encoded by (C_linearis_contig137_2684_1) or (C_linearis_contig27_6942_1) or (C_linearis_contig57_12704_1) or (C_linearis_contig90_16752_1).
- GDP-α-D-mannose + a dolichyl phosphate => a dolichyl β-D-mannosyl phosphate + GDP in the cytosol. dolichyl-phosphate beta-D-mannosyltransferase, encoded by (C_linearis_contig8_15734_1) or (C_linearis_contig27_6942_1) or (C_linearis_contig14_2892_1) or (C_linearis_contig90_16752_1).
Subsystem: protein O-mannosylation I (yeast)

- a dolichyl β-D-mannosyl phosphate + a [protein]-(L-serine/L-threonine) => a dolichyl phosphate + a 3-O-(α-D-mannosyl)-(Ser/Thr)-[protein] + H+ in the cytosol. dolichyl-phosphate-mannose-protein mannosyltransferase, encoded by (C_linearis_contig137_2684_1) or (C_linearis_contig27_6942_1) or (C_linearis_contig57_12704_1) or (C_linearis_contig90_16752_1).
- GDP-α-D-mannose + a dolichyl phosphate => a dolichyl β-D-mannosyl phosphate + GDP in the cytosol. dolichyl-phosphate beta-D-mannosyltransferase, encoded by (C_linearis_contig8_15734_1) or (C_linearis_contig27_6942_1) or (C_linearis_contig14_2892_1) or (C_linearis_contig90_16752_1).
Subsystem: protein O-mannosylation II (mammals, core M1 and core M2)

- UDP-α-D-galactose + a Tn antigen => core 1 + UDP + H+ in the cytosol. UDP-galactose:glycoprotein-N-acetyl-D-galactosamine 3-beta-D-galactosyltransferase, encoded by (C_linearis_contig8_15622_1) or (C_linearis_contig45_10904_1) or (C_linearis_contig8_15622_1 and C_linearis_contig29_7465_1 and C_linearis_contig30_8086_1 and C_linearis_contig30_8073_1 and C_linearis_contig30_8085_1) or (C_linearis_contig30_8086_1) or (C_linearis_contig30_8073_1 and C_linearis_contig30_8085_1) or (C_linearis_contig30_8086_1 and C_linearis_contig30_8073_1 and C_linearis_contig30_8085_1) or (C_linearis_contig58_12765_1 and C_linearis_contig58_12767_1 and C_linearis_contig58_12768_1 and C_linearis_contig1_367_1 and C_linearis_contig58_12766_1 and C_linearis_contig58_12779_1) or (C_linearis_contig29_7465_1) or (C_linearis_contig13_2314_1).
- CMP-N-acetyl-β-neuraminate + core 1 => a sialyl-T-antigen + CMP + H+ in the cytosol. CMP-N-acetylneuraminate:beta-D-galactoside alpha-(2->3)-N-acetylneuraminyl-transferase, encoded by C_linearis_contig8_15802_1.
Subsystem: mucin core 1 and core 2 O-glycosylation

- UDP-α-D-galactose + myo-inositol => H+ + galactinol + UDP in the cytosol. UDPgalactose:myo-inositol 1-alpha-D-galactosyltransferase, encoded by C_linearis_contig52_12097_1.
- galactinol + sucrose => myo-inositol + raffinose in the cytosol. 1-alpha-D-Galactosyl-myo-inositol:sucrose, encoded by (C_linearis_contig61_13441_1) or (C_linearis_contig113_1568_1) or (C_linearis_contig113_1568_1 and C_linearis_contig61_13441_1).
Subsystem: stachyose biosynthesis

- UDP-α-D-galactose + myo-inositol => H+ + galactinol + UDP in the cytosol. UDPgalactose:myo-inositol 1-alpha-D-galactosyltransferase, encoded by C_linearis_contig52_12097_1.
- galactinol + sucrose => myo-inositol + raffinose in the cytosol. 1-alpha-D-Galactosyl-myo-inositol:sucrose, encoded by (C_linearis_contig61_13441_1) or (C_linearis_contig113_1568_1) or (C_linearis_contig113_1568_1 and C_linearis_contig61_13441_1).
Subsystem: lychnose and isolychnose biosynthesis

- UDP-α-D-galactose + myo-inositol => H+ + galactinol + UDP in the cytosol. UDPgalactose:myo-inositol 1-alpha-D-galactosyltransferase, encoded by C_linearis_contig52_12097_1.
- galactinol + sucrose => myo-inositol + raffinose in the cytosol. 1-alpha-D-Galactosyl-myo-inositol:sucrose, encoded by (C_linearis_contig61_13441_1) or (C_linearis_contig113_1568_1) or (C_linearis_contig113_1568_1 and C_linearis_contig61_13441_1).
Subsystem: stellariose and mediose biosynthesis

- UDP-α-D-galactose + a 3-O-[β-D-galactosyl-(1→4)-β-D-xylosyl]-L-seryl-[protein] => H+ + a 3-O-[β-D-galactosyl-(1→3)-β-D-galactosyl-(1→4)-β-D-xylosyl]-L-seryl-[protein] + UDP in the cytosol. UDP-galactose:4-beta-D-galactosyl-O-beta-D-xylosylprotein 3-beta-D-galactosyltransferase, encoded by (C_linearis_contig26_6525_1) or (C_linearis_contig59_12931_1) or (C_linearis_contig18_4189_1) or (C_linearis_contig53_12298_1) or (C_linearis_contig27_6736_1).
- UDP-α-D-xylose + a [protein]-L-serine => a 3-O-(β-D-xylosyl)-L-seryl-[protein] + UDP + H+ in the cytosol. UDP-D-xylose:core protein beta-D-xylosyltransferase, encoded by (C_linearis_contig29_7293_1) or (C_linearis_contig8_15521_1) or (C_linearis_contig60_13271_1) or (C_linearis_contig8_15796_1) or (C_linearis_contig35_8935_1) or (C_linearis_contig19_4415_1) or (C_linearis_contig8_15521_1 and C_linearis_contig35_8935_1 and C_linearis_contig60_13271_1 and C_linearis_contig8_15796_1) or (C_linearis_contig8_15521_1 and C_linearis_contig35_8935_1).
Subsystem: glycosaminoglycan-protein linkage region biosynthesis

- UDP-N-acetyl-α-D-galactosamine + a 3-O-[β-D-GlcA-(1→3)-β-D-Gal-(1→3)-β-D-Gal-(1→4)-β-D-Xyl]-[core protein] => a 3-O-[β-D-GalNAc-(1→4)-β-D-GlcA-(1→3)-β-D-Gal-(1→3)-β-D-Gal-(1→4)-β-D-Xyl]-L-seryl-[protein] + H+ + UDP in the cytosol. glucuronylgalactosylproteoglycan 4-beta-N-acetylgalactosaminyltransferase, encoded by (C_linearis_contig28_7002_1) or (C_linearis_contig32_8558_1).
Subsystem: chondroitin biosynthesis

- GDP-α-D-mannose + Man8(GlcNAc)2-[protein] (isomer 8A1,2,3B1,3) => Man9GlcNAc2-[protein] (isomer 9A1,2,3,4B1,3) + GDP + H+ in the cytosol. alpha-1,6-mannosyltransferase, encoded by (C_linearis_contig33_8641_1) or (C_linearis_contig7_14373_1) or (C_linearis_contig31_8398_1).
Subsystem: protein N-glycosylation processing of proteins targeted for retention in cellular organelles (cis-Golgi, yeast)

- GDP-α-D-mannose + Man8(GlcNAc)2-[protein] (isomer 8A1,2,3B1,3) => Man9GlcNAc2-[protein] (isomer 9A1,2,3,4B1,3) + GDP + H+ in the cytosol. alpha-1,6-mannosyltransferase, encoded by (C_linearis_contig33_8641_1) or (C_linearis_contig7_14373_1) or (C_linearis_contig31_8398_1).
Subsystem: protein N-glycosylation processing of mannoproteins (cis-Golgi, yeast)

- a homogalacturonan + UDP-α-D-galacturonate => a homogalacturonan + UDP in the cytosol. UDP-D-galacturonate:1,4-alpha-poly-D-galacturonate, encoded by C_linearis_contig2_4895_1.
Subsystem: homogalacturonan biosynthesis

- UDP-α-D-galactose + a 1,2-diacyl-sn-glycerol => a 1,2-diacyl-3-O-(β-D-galactopyranosyl)-sn-glycerol + UDP + H+ in the cytosol. 1,2-diacylglycerol 3-beta-galactosyltransferase, encoded by (C_linearis_contig14_2853_1) or (C_linearis_contig31_8259_1) or (C_linearis_contig87_16307_1) or (C_linearis_contig128_2168_1).
- UDP-α-D-galactose + a 1,2-diacyl-3-O-(β-D-galactopyranosyl)-sn-glycerol => H+ + an α,β-digalactosyldiacylglycerol + UDP in the cytosol. DGD1, encoded by (C_linearis_contig48_11211_1) or (C_linearis_contig41_10290_1) or (C_linearis_contig1_167_1) or (C_linearis_contig48_11211_1 and C_linearis_contig41_10290_1 and C_linearis_contig1_167_1) or (C_linearis_contig41_10252_1).
Subsystem: galactolipid biosynthesis I

- 2 geranylgeranyl diphosphate => prephytoene diphosphate + diphosphate in the cytosol. Geranylgeranyl-diphosphate:geranylgeranyl-diphosphate, encoded by (C_linearis_contig51_12003_1) or (C_linearis_contig69_14244_1).
Subsystem: neurosporene biosynthesis

- 2 geranylgeranyl diphosphate => prephytoene diphosphate + diphosphate in the cytosol. Geranylgeranyl-diphosphate:geranylgeranyl-diphosphate, encoded by (C_linearis_contig51_12003_1) or (C_linearis_contig69_14244_1).
Subsystem: lycopadiene biosynthesis

- all-trans-nonaprenyl diphosphate + 4-Hydroxybenzoate => 4-hydroxy-3-nonaprenylbenzoate + diphosphate in the cytosol. solanesyl-diphosphate:4-hydroxybenzoate nonaprenyltransferase, encoded by (C_linearis_contig63_13609_1) or (C_linearis_contig8_15498_1) or (C_linearis_contig8_15497_1).
- S-adenosyl-L-methionine + 2-methyl-6-all-trans-nonaprenyl-1,4-benzoquinol => plastoquinol-9 + S-adenosyl-L-homocysteine + H+ in the cytosol. RXN-2762, encoded by (C_linearis_contig140_2966_1) or (C_linearis_contig63_13627_1) or (C_linearis_contig63_13626_1).
Subsystem: plastoquinol-9 biosynthesis II

- pyruvate + (2-aminoethyl)phosphonate <=> L-alanine + phosphonoacetaldehyde in the cytosol. phosphonoacetaldehyde transaminase, encoded by C_linearis_contig25_6379_1.
Subsystem: 2-aminoethylphosphonate degradation I

- pyruvate + (2-aminoethyl)phosphonate <=> L-alanine + phosphonoacetaldehyde in the cytosol. phosphonoacetaldehyde transaminase, encoded by C_linearis_contig25_6379_1.
Subsystem: 2-aminoethylphosphonate biosynthesis

- pyruvate + (2-aminoethyl)phosphonate <=> L-alanine + phosphonoacetaldehyde in the cytosol. phosphonoacetaldehyde transaminase, encoded by C_linearis_contig25_6379_1.
Subsystem: 2-aminoethylphosphonate degradation II

- L-phenylalanine + pyruvate <=> 3-phenyl-2-oxopropanoate + L-alanine in the cytosol. L-Phenylalanine(L-histidine):pyruvate aminotransferase, encoded by (C_linearis_contig54_12460_1) or (C_linearis_contig27_6984_1).
Subsystem: L-homophenylalanine biosynthesis

- a 2'-phospho-[ligated tRNA] + NAD+ => a spliced tRNA + ADP ribose 1'',2''-cyclic phosphate + nicotinamide in the cytosol. 2'-phospho-[ligated tRNA]:NAD+ phosphotransferase, encoded by (C_linearis_contig19_4578_1) or (C_linearis_contig10_485_1) or (C_linearis_contig15_3262_1) or (C_linearis_contig11_1213_1) or (C_linearis_contig59_12856_1) or (C_linearis_contig4_10071_1) or (C_linearis_contig15_3214_1).
- a polycistronic tRNA precursor => a 5'-half-tRNA molecule with a 2',3'-cyclic phosphate end + a 3'-half-tRNA molecule with a 5'-OH end + a tRNA intron with a 2',3'-cyclic phosphate and a 5'-hydroxyl terminus in the cytosol. splicing endonuclease, encoded by (C_linearis_contig25_6369_1) or (C_linearis_contig54_12339_1) or (C_linearis_contig8_15685_1) or (C_linearis_contig13_2545_1) or (C_linearis_contig25_6358_1).
Subsystem: tRNA splicing I

- H+ + β-nicotinamide D-ribonucleotide + ATP => NAD+ + diphosphate in the cytosol. ATP:nicotinamide-nucleotide adenylyltransferase, encoded by (C_linearis_contig23_5840_1) or (C_linearis_contig1_112_1) or (C_linearis_contig3_7515_1).
Subsystem: NAD biosynthesis III (from nicotinamide)

- H+ + β-nicotinamide D-ribonucleotide + ATP => NAD+ + diphosphate in the cytosol. ATP:nicotinamide-nucleotide adenylyltransferase, encoded by (C_linearis_contig23_5840_1) or (C_linearis_contig1_112_1) or (C_linearis_contig3_7515_1).
Subsystem: NAD salvage pathway IV (from nicotinamide riboside)

- choline + ATP => H+ + phosphocholine + ADP in the cytosol. choline kinase, encoded by (C_linearis_contig11_1221_1) or (C_linearis_contig61_13443_1) or (C_linearis_contig57_12652_1) or (C_linearis_contig59_12853_1).
- CTP + phosphocholine + H+ => CDP-choline + diphosphate in the cytosol. CTP:choline-phosphate cytidylyltransferase, encoded by (C_linearis_contig61_13363_1) or (C_linearis_contig19_4639_1).
Subsystem: cell-surface glycoconjugate-linked phosphocholine biosynthesis

- L-fucopyranose + ATP => β-L-fucose 1-phosphate + ADP + H+ in the cytosol. ATP:6-deoxy-L-galactose 1-phosphotransferase, encoded by C_linearis_contig44_10870_1.
- β-L-fucose 1-phosphate + GTP + H+ => GDP-β-L-fucose + diphosphate in the cytosol. GDP fucose pyrophosphorylase, encoded by C_linearis_contig44_10870_1.
Subsystem: GDP-L-fucose biosynthesis II (from L-fucose)

- CTP + D-ribitol 5-phosphate + H+ => CDP-ribitol + diphosphate in the cytosol. CTP:D-ribitol-5-phosphate cytidylyltransferase, encoded by C_linearis_contig41_10345_1.
- UDP-N-acetyl-α-D-glucosamine <=> UDP-N-acetyl-α-D-mannosamine in the cytosol. UDP-N-acetylglucosamine 2-epimerase, encoded by C_linearis_contig31_8333_1.
Subsystem: poly(ribitol phosphate) wall teichoic acid biosynthesis II (S. aureus)

- CTP + D-ribitol 5-phosphate + H+ => CDP-ribitol + diphosphate in the cytosol. CTP:D-ribitol-5-phosphate cytidylyltransferase, encoded by C_linearis_contig41_10345_1.
- UDP-N-acetyl-α-D-glucosamine <=> UDP-N-acetyl-α-D-mannosamine in the cytosol. UDP-N-acetylglucosamine 2-epimerase, encoded by C_linearis_contig31_8333_1.
Subsystem: poly(ribitol phosphate) wall teichoic acid biosynthesis I (B. subtilis)

- CTP + D-ribitol 5-phosphate + H+ => CDP-ribitol + diphosphate in the cytosol. CTP:D-ribitol-5-phosphate cytidylyltransferase, encoded by C_linearis_contig41_10345_1.
Subsystem: alpha-dystroglycan glycosylation

- a CDP-diacylglycerol + myo-inositol => a 1-phosphatidyl-1D-myo-inositol + CMP + H+ in the cytosol. 2.7.8.11-RXN, encoded by (C_linearis_contig98_17142_1) or (C_linearis_contig34_8771_1) or (C_linearis_contig34_8771_1 and C_linearis_contig98_17142_1).
Subsystem: phosphatidylinositol biosynthesis II (eukaryotes)

- H2O + selenide + ATP => selenophosphate + phosphate + AMP in the cytosol. ATP:selenide, water phosphotransferase, encoded by (C_linearis_contig43_10628_1) or (C_linearis_contig13_2321_1).
- a tRNAsec + ATP + L-serine => an L-seryl-[tRNAsec] + diphosphate + AMP in the cytosol. RXN0-2161, encoded by (C_linearis_contig8_15750_1) or (C_linearis_contig13_2408_1) or (C_linearis_contig39_9662_1) or (C_linearis_contig21_5446_1) or (C_linearis_contig65_13854_1) or (C_linearis_contig90_16791_1) or (C_linearis_contig8_15750_1 and C_linearis_contig39_9662_1) or (C_linearis_contig62_13490_1).
Subsystem: L-selenocysteine biosynthesis I (bacteria)

- L-isoleucine + 2-oxoglutarate <=> L-glutamate + (3S)-3-methyl-2-oxopentanoate in the cytosol. L-Isoleucine:2-oxoglutarate aminotransferase, encoded by (C_linearis_contig71_14794_1) or (C_linearis_contig71_14799_1) or (C_linearis_contig31_8298_1).
- (3S)-3-methyl-2-oxopentanoate + NAD+ + CoA <=> (2S)-2-methylbutanoyl-CoA + NADH + CO2 in the cytosol. (S)-3-methyl-2-oxopentanoate dehydrogenase (acylating), encoded by (C_linearis_contig24_6034_1 and C_linearis_contig24_6033_1) or (C_linearis_contig28_7260_1) or (C_linearis_contig28_7261_1).
Subsystem: anteiso-branched-chain fatty acid biosynthesis

- L-leucine + 2-oxoglutarate <=> L-glutamate + 4-methyl-2-oxopentanoate in the cytosol. L-Leucine:2-oxoglutarate aminotransferase, encoded by (C_linearis_contig71_14794_1) or (C_linearis_contig71_14799_1) or (C_linearis_contig31_8298_1).
- 4-methyl-2-oxopentanoate + CoA + NAD+ => 3-methylbutanoyl-CoA + CO2 + NADH in the cytosol. 4-methyl-2-oxopentanoate dehydrogenase (acylating), encoded by (C_linearis_contig24_6034_1 and C_linearis_contig24_6033_1) or (C_linearis_contig28_7260_1) or (C_linearis_contig28_7261_1).
Subsystem: odd iso-branched-chain fatty acid biosynthesis

- 3-dehydroquinate <=> H2O + 3-dehydroshikimate in the cytosol. 3-Dehydroquinate hydro-lyase, encoded by (C_linearis_contig26_6612_1) or (C_linearis_contig29_7377_1) or (C_linearis_contig7_14369_1).
Subsystem: quinate degradation II

- 3-dehydroquinate <=> H2O + 3-dehydroshikimate in the cytosol. 3-Dehydroquinate hydro-lyase, encoded by (C_linearis_contig26_6612_1) or (C_linearis_contig29_7377_1) or (C_linearis_contig7_14369_1).
Subsystem: quinate degradation I

- 3-dehydroquinate <=> H2O + 3-dehydroshikimate in the cytosol. 3-Dehydroquinate hydro-lyase, encoded by (C_linearis_contig26_6612_1) or (C_linearis_contig29_7377_1) or (C_linearis_contig7_14369_1).
Subsystem: gallate biosynthesis

- phosphoenolpyruvate + D-erythrose 4-phosphate + H2O <=> 3-deoxy-D-arabino-heptulosonate 7-phosphate + phosphate in the cytosol. Phosphoenolpyruvate:D-erythrose-4-phosphate, encoded by (C_linearis_contig27_6791_1) or (C_linearis_contig2_4765_1) or (C_linearis_contig50_11869_1).
- 3-deoxy-D-arabino-heptulosonate 7-phosphate => 3-dehydroquinate + phosphate in the cytosol. 2-Dehydro-3-deoxy-D-arabino-heptonate 7-phosphate phosphate-lyase, encoded by (C_linearis_contig54_12413_1) or (C_linearis_contig29_7377_1) or (C_linearis_contig26_6612_1) or (C_linearis_contig66_13930_1) or (C_linearis_contig14_2955_1).
Subsystem: 3-dehydroquinate biosynthesis I

- (3R)-3-hydroxybutanoyl-CoA <=> crotonyl-CoA + H2O in the cytosol. rxn03874, encoded by C_linearis_contig41_10345_1.
- 2 acetyl-CoA <=> acetoacetyl-CoA + CoA in the cytosol. Acetyl-CoA:acetyl-CoA C-acetyltransferase, encoded by (C_linearis_contig2_4725_1) or (C_linearis_contig11_1278_1) or (C_linearis_contig66_13894_1) or (C_linearis_contig10_625_1) or (C_linearis_contig4_9946_1) or (C_linearis_contig77_15282_1).
Subsystem: ethylmalonyl-CoA pathway

- (3R)-3-hydroxybutanoyl-CoA <=> crotonyl-CoA + H2O in the cytosol. rxn03874, encoded by C_linearis_contig41_10345_1.
- 2 acetyl-CoA <=> acetoacetyl-CoA + CoA in the cytosol. Acetyl-CoA:acetyl-CoA C-acetyltransferase, encoded by (C_linearis_contig2_4725_1) or (C_linearis_contig11_1278_1) or (C_linearis_contig66_13894_1) or (C_linearis_contig10_625_1) or (C_linearis_contig4_9946_1) or (C_linearis_contig77_15282_1).
Subsystem: acetyl-CoA fermentation to butanoate

- an acetyl-[acp] + a malonyl-[acp] + H+ => a soluble [acyl-carrier protein] + an acetoacetyl-[acp] + CO2 in the cytosol. Acyl-[acyl-carrier-protein]:malonyl-[acyl-carrier-protein], encoded by (C_linearis_contig3_7564_1) or (C_linearis_contig25_6485_1) or (C_linearis_contig25_6445_1) or (C_linearis_contig3_7564_1 and C_linearis_contig25_6485_1 and C_linearis_contig25_6445_1) or (C_linearis_contig3_7564_1 and C_linearis_contig25_6445_1) or (C_linearis_contig45_10890_1 and C_linearis_contig45_10889_1) or (C_linearis_contig68_14081_1) or (C_linearis_contig45_10891_1) or (C_linearis_contig29_7309_1) or (C_linearis_contig3_7565_1) or (C_linearis_contig2_4990_1).
- acetyl-CoA + a soluble [acyl-carrier protein] <=> CoA + an acetyl-[acp] in the cytosol. S-acetyltransferase, encoded by (C_linearis_contig34_8792_1) or (C_linearis_contig56_12562_1) or (C_linearis_contig14_2891_1) or (C_linearis_contig4_9755_1) or (C_linearis_contig62_13472_1).
Subsystem: superpathway of fatty acid biosynthesis initiation (E. coli)

- a polycistronic tRNA precursor => a 5'-half-tRNA molecule with a 2',3'-cyclic phosphate end + a 3'-half-tRNA molecule with a 5'-OH end + a tRNA intron with a 2',3'-cyclic phosphate and a 5'-hydroxyl terminus in the cytosol. splicing endonuclease, encoded by (C_linearis_contig25_6369_1) or (C_linearis_contig54_12339_1) or (C_linearis_contig8_15685_1) or (C_linearis_contig13_2545_1) or (C_linearis_contig25_6358_1).
Subsystem: tRNA splicing II

- H2O + β-D-fructose 2,6-bisphosphate => phosphate + β-D-fructofuranose 6-phosphate in the cytosol. 3.1.3.46-RXN, encoded by (C_linearis_contig8_15843_1) or (C_linearis_contig8_15760_1) or (C_linearis_contig13_2509_1) or (C_linearis_contig57_12650_1) or (C_linearis_contig114_1610_1) or (C_linearis_contig1_142_1) or (C_linearis_contig18_4329_1) or (C_linearis_contig8_15843_1 and C_linearis_contig57_12650_1).
- β-D-fructofuranose 6-phosphate + ATP => H+ + β-D-fructose 2,6-bisphosphate + ADP in the cytosol. ATP:D-fructose-6-phosphate 2-phosphotransferase, encoded by (C_linearis_contig8_15760_1) or (C_linearis_contig8_15843_1) or (C_linearis_contig57_12650_1) or (C_linearis_contig8_15843_1 and C_linearis_contig57_12650_1) or (C_linearis_contig13_2509_1) or (C_linearis_contig1_142_1) or (C_linearis_contig18_4329_1).
Subsystem: fructose 2,6-bisphosphate biosynthesis

- H2O + 2-deoxy-D-glucose 6-phosphate => 2-deoxy-D-glucose + phosphate in the cytosol. 2-deoxyglucose-6-phosphatase, encoded by (C_linearis_contig12_1936_1) or (C_linearis_contig8_15804_1) or (C_linearis_contig28_7182_1).
Subsystem: 2-deoxy-D-glucose 6-phosphate degradation

- a 1-phosphatidyl-1D-myo-inositol 4,5-bisphosphate + H2O => a 1,2-diacyl-sn-glycerol + D-myo-inositol (1,4,5)-trisphosphate + H+ in the cytosol. 1-phosphatidyl-1D-myo-inositol-4,5-bisphosphate inositoltrisphosphohydrolase, encoded by (C_linearis_contig76_15236_1) or (C_linearis_contig3_7904_1) or (C_linearis_contig31_8270_1).
- 1-phosphatidyl-1D-myo-inositol 3,5-bisphosphate + H2O => a 1-phosphatidyl-1D-myo-inositol 5-phosphate + phosphate in the cytosol. RXN-10958, encoded by (C_linearis_contig79_15385_1) or (C_linearis_contig20_5087_1) or (C_linearis_contig61_13382_1) or (C_linearis_contig31_8246_1) or (C_linearis_contig72_14880_1) or (C_linearis_contig61_13451_1) or (C_linearis_contig20_5070_1) or (C_linearis_contig12_1983_1) or (C_linearis_contig20_5067_1) or (C_linearis_contig96_17028_1) or (C_linearis_contig20_5133_1) or (C_linearis_contig25_6514_1) or (C_linearis_contig33_8641_1) or (C_linearis_contig97_17105_1).
Subsystem: D-myo-inositol-5-phosphate metabolism

- H2O + Glc3Man9(GlcNAc)2-[protein] => Glc2Man9(GlcNAc)2-[protein] + β-D-glucopyranose in the cytosol. Glc3Man9NAc2 oligosaccharide glucosidase, encoded by (C_linearis_contig143_3006_1) or (C_linearis_contig14_2779_1) or (C_linearis_contig25_6483_1).
- GlcMan9(GlcNAc)2-[protein] + H2O => Man8(GlcNAc)2-[protein] (isomer 8A1,2,3B1,2) + D-glucosyl-α(1→3)- α-D-mannose in the cytosol. endo-alpha-D-mannosidase, encoded by (C_linearis_contig42_10536_1 and C_linearis_contig74_15044_1) or (C_linearis_contig42_10536_1) or (C_linearis_contig74_15044_1).
Subsystem: protein N-glycosylation processing phase (plants and animals)

- H2O + Glc3Man9(GlcNAc)2-[protein] => Glc2Man9(GlcNAc)2-[protein] + β-D-glucopyranose in the cytosol. Glc3Man9NAc2 oligosaccharide glucosidase, encoded by (C_linearis_contig143_3006_1) or (C_linearis_contig14_2779_1) or (C_linearis_contig25_6483_1).
Subsystem: protein N-glycosylation processing phase (yeast)

- chitin + H2O => 2 a chitodextrin in the cytosol. (1->4)-2-acetamido-2-deoxy-beta-D-glucan glycanohydrolase, encoded by (C_linearis_contig1_259_1) or (C_linearis_contig58_12744_1) or (C_linearis_contig86_16213_1) or (C_linearis_contig8_15570_1 and C_linearis_contig12_2000_1) or (C_linearis_contig31_8362_1).
Subsystem: chitin degradation II (Vibrio)

- chitin + H2O => 2 a chitodextrin in the cytosol. (1->4)-2-acetamido-2-deoxy-beta-D-glucan glycanohydrolase, encoded by (C_linearis_contig1_259_1) or (C_linearis_contig58_12744_1) or (C_linearis_contig86_16213_1) or (C_linearis_contig8_15570_1 and C_linearis_contig12_2000_1) or (C_linearis_contig31_8362_1).
Subsystem: chitin degradation III (Serratia)